DNA replication in Mycobacterium innocens

Class: Genetic information processing. Proteins placed by automatic annotation (unreviewed entries).

Member: ribonucleoside-diphosphate reductase (EC 1.17.4.1). Genes: nrdF2 (LAUMK13_01440, A0A498PTI5), nrdZ (LAUMK13_00679, A0A498PTK1), nrdE (LAUMK13_01437, A0A498PXR1)
  a 2'-deoxyribonucleoside 5'-diphosphate + [thioredoxin]-disulfide + H2O = a ribonucleoside 5'-diphosphate + [thioredoxin]-dithiol [RHEA:23252]
